Glycine, serine and threonine metabolism - Plautia stali symbiont
KEGG pathway psts00260
Organism: Plautia stali symbiont (Prokaryotes > Bacteria > Enterobacteria > unclassified Enterobacteriaceae)
The steps and any description are KEGG's general ones. This genome's genes are matched to them by orthology.
Only part of this genome's gene assignments is listed here.
Class: Metabolism > Amino acid metabolism

Serine is derived from 3-phospho-D-glycerate, an intermediate of glycolysis, and glycine is derived from serine. Threonine is an essential amino acid, which animals cannot synthesize. In bacteria and plants, threonine is derived from aspartate.

Threonine biosynthesis, aspartate => homoserine => threonine (module M00018, complete in this genome)
Step 1: L-Aspartate => 4-Phospho-L-aspartate. ATP + L-Aspartate <=> ADP + 4-Phospho-L-aspartate (R00480, EC 2.7.2.4). Catalysed by aspartate kinase: E05_21450; bifunctional aspartokinase / homoserine dehydrogenase 1: E05_39680.
Step 2: 4-Phospho-L-aspartate => L-Aspartate 4-semialdehyde. L-Aspartate 4-semialdehyde + Orthophosphate + NADP+ <=> 4-Phospho-L-aspartate + NADPH + H+ (R02291, EC 1.2.1.11). Catalysed by aspartate-semialdehyde dehydrogenase: E05_21480.
Step 3: L-Aspartate 4-semialdehyde <=> L-Homoserine. L-Homoserine + NAD+ <=> L-Aspartate 4-semialdehyde + NADH + H+ (R01773, EC 1.1.1.3). Catalysed by bifunctional aspartokinase / homoserine dehydrogenase 1: E05_39680. Alternatively: L-Homoserine + NADP+ <=> L-Aspartate 4-semialdehyde + NADPH + H+ (R01775, EC 1.1.1.3). Catalysed by bifunctional aspartokinase / homoserine dehydrogenase 1: E05_39680.
Step 4: L-Homoserine => O-Phospho-L-homoserine. ATP + L-Homoserine <=> ADP + O-Phospho-L-homoserine (R01771, EC 2.7.1.39). Catalysed by homoserine kinase: E05_39670.
Step 5: O-Phospho-L-homoserine => L-Threonine. O-Phospho-L-homoserine + H2O <=> L-Threonine + Orthophosphate (R01466, EC 4.2.3.1). Catalysed by threonine synthase: E05_39660.

Serine biosynthesis, glycerate-3P => serine (module M00020, complete in this genome)
Step 1: 3-Phospho-D-glycerate <=> 3-Phosphonooxypyruvate. 3-Phospho-D-glycerate + NAD+ <=> 3-Phosphonooxypyruvate + NADH + H+ (R01513, EC 1.1.1.95). Catalysed by D-3-phosphoglycerate dehydrogenase / 2-oxoglutarate reductase: E05_02400.
Step 2: 3-Phosphonooxypyruvate <=> O-Phospho-L-serine. O-Phospho-L-serine + 2-Oxoglutarate <=> 3-Phosphonooxypyruvate + L-Glutamate (R04173, EC 2.6.1.52). Catalysed by phosphoserine aminotransferase: E05_10540.
Step 3: O-Phospho-L-serine => L-Serine. O-Phospho-L-serine + H2O <=> L-Serine + Orthophosphate (R00582, EC 3.1.3.3). Catalysed by phosphoserine phosphatase: E05_33910.

Glycine cleavage system (module M00621, complete in this genome)
Step 1: Glycine + Lipoylprotein <=> [Protein]-S8-aminomethyldihydrolipoyllysine + CO2 (R03425, EC 1.4.4.2). Catalysed by glycine cleavage system P protein (glycine dehydrogenase): E05_38840.
Step 2: [Protein]-S8-aminomethyldihydrolipoyllysine + Tetrahydrofolate <=> Dihydrolipoylprotein + 5,10-Methylenetetrahydrofolate + Ammonia (R04125, EC 2.1.2.10). Catalysed by glycine cleavage system T protein (aminomethyltransferase): E05_38860.
Step 3: Dihydrolipoylprotein => Lipoylprotein. Dihydrolipoylprotein + NAD+ <=> Lipoylprotein + NADH + H+ (R03815, EC 1.8.1.4). Catalysed by dihydrolipoyl dehydrogenase: E05_02360.
Step 4: From the substrate of step 2: Glycine + Tetrahydrofolate => Ammonia + 5,10-Methylenetetrahydrofolate. Glycine + Tetrahydrofolate + NAD+ <=> 5,10-Methylenetetrahydrofolate + Ammonia + CO2 + NADH + H+ (R01221, EC 1.4.1.27). Catalysed by glycine cleavage system P protein (glycine dehydrogenase): E05_38840; dihydrolipoyl dehydrogenase: E05_02360; glycine cleavage system T protein (aminomethyltransferase): E05_38860; glycine cleavage system H protein: E05_38850.

Further reactions
Glycine <=> L-Serine. 5,10-Methylenetetrahydrofolate + Glycine + H2O <=> Tetrahydrofolate + L-Serine (R00945, EC 2.1.2.1). Catalysed by glycine hydroxymethyltransferase: E05_26990.
L-Serine => Pyruvate. L-Serine <=> Pyruvate + Ammonia (R00220, EC 4.3.1.17, 4.3.1.19). Catalysed by L-serine dehydratase: E05_15310; threonine dehydratase: E05_40180.
L-Threonine <=> Glycine. L-Threonine <=> Glycine + Acetaldehyde (R00751, EC 4.1.2.48). Catalysed by threonine aldolase: E05_10240.
Glycine <=> L-2-Amino-3-oxobutanoic acid. Acetyl-CoA + Glycine <=> CoA + L-2-Amino-3-oxobutanoic acid (R00371, EC 2.3.1.29). Catalysed by glycine C-acetyltransferase: E05_31610.
Glycine <=> L-Allothreonine. L-Allothreonine <=> Glycine + Acetaldehyde (R06171, EC 4.1.2.48). Catalysed by threonine aldolase: E05_10240.
L-Allothreonine => L-2-Amino-3-oxobutanoic acid. L-Allothreonine + NADP+ <=> L-2-Amino-3-oxobutanoic acid + NADPH + H+ (R10851, EC 1.1.1.381). Catalysed by 3-hydroxy acid dehydrogenase / malonic semialdehyde reductase: E05_16580.
L-Threonine => 2-Oxobutanoate. L-Threonine <=> 2-Oxobutanoate + Ammonia (R00996, EC 4.3.1.19). Catalysed by threonine dehydratase: E05_40180.
L-Threonine => L-2-Amino-3-oxobutanoic acid. L-Threonine + NAD+ <=> L-2-Amino-3-oxobutanoic acid + NADH + H+ (R01465, EC 1.1.1.103). Catalysed by threonine 3-dehydrogenase: E05_31620.
L-Serine => Phosphatidylserine. CDP-diacylglycerol + L-Serine <=> CMP + Phosphatidylserine (R01800, EC 2.7.8.8). Catalysed by CDP-diacylglycerol---serine O-phosphatidyltransferase: E05_32850.
L-Serine => L-Tryptophan. L-Serine + Indoleglycerol phosphate <=> L-Tryptophan + D-Glyceraldehyde 3-phosphate + H2O (R02722, EC 4.2.1.20). Catalysed by tryptophan synthase alpha chain: E05_16160; tryptophan synthase beta chain: E05_16180.
D-Glycerate <=> Hydroxypyruvate. D-Glycerate + NAD+ <=> Hydroxypyruvate + NADH + H+ (R01388, EC 1.1.1.81). Catalysed by glyoxylate/hydroxypyruvate reductase: E05_05390, E05_36090.
D-Glycerate <=> Hydroxypyruvate. D-Glycerate + NADP+ <=> Hydroxypyruvate + NADPH + H+ (R01392, EC 1.1.1.79, 1.1.1.81). Catalysed by glyoxylate/hydroxypyruvate reductase: E05_05390, E05_36090.
2-Phospho-D-glycerate <=> 3-Phospho-D-glycerate (R01518, EC 5.4.2.11). Catalysed by 2,3-bisphosphoglycerate-dependent phosphoglycerate mutase: E05_08470; 2,3-bisphosphoglycerate-dependent phosphoglycerate mutase: E05_21330.

Modules complete in this genome
Serine biosynthesis, glycerate-3P => serine (M00020)
Threonine biosynthesis, aspartate => homoserine => threonine (M00018)
Glycine cleavage system (M00621)
